Organism: Castanea mollissima. Proteins placed by automatic annotation (unreviewed entries).

Sub-pathway: glutathione from L-cysteine and L-glutamate
Step 1 of 2: glutamate--cysteine ligase (EC 6.3.2.2). Genes: CMV_006067 (A0A8J4RRL6)
  L-cysteine + L-glutamate + ATP = gamma-L-glutamyl-L-cysteine + ADP + phosphate + H(+) [RHEA:13285]
Step 2 of 2: glutathione synthase (EC 6.3.2.3). Genes: CMV_030266 (A0A8J4Q4Y4)
  gamma-L-glutamyl-L-cysteine + glycine + ATP = glutathione + ADP + phosphate + H(+) [RHEA:13557]

Not placed at a step:
Other members. Genes: CMV_014431 (A0A8J4RCQ7)

Pathway: glutathione biosynthesis (sulfur metabolism) in Castanea mollissima.
